CRISPR-Cas system in Thermochromatium tepidum ATCC 43061

Genome GCF_009664085.1 (Gammaproteobacteria); 14 of 46 orthologous groups present.

- Cas3, CRISPR-Cas type I system-associated endonuclease/helicase Cas3 (COG1203): E6P07_RS10995 (WP_153975648.1, 851 aa)
- Csm5, CRISPR-Cas system type III CSM-effector complex subunit Csm5, RAMP superfamily Cas7 group (COG1332): E6P07_RS05085 (WP_153974617.1, 560 aa)
- Csm3, CRISPR-Cas system type III CSM-effector complex subunit Csm3, RAMP superfamily Cas7 group (COG1337): E6P07_RS05095 (WP_153974619.1, 238 aa)
- Cas2, CRISPR/Cas system-associated endoribonuclease Cas2 (COG1343): E6P07_RS03365 (WP_153974311.1, 124 aa), E6P07_RS03370 (WP_153974312.1, 94 aa)
- Cas10, CRISPR/Cas system-associated protein Cas10, large subunit of type III CRISPR-Cas systems, contains HD superfamily nuclease domain (COG1353): E6P07_RS05110 (WP_246172938.1, 904 aa)
- Csm2, CRISPR-Cas system type III CSM-effector complex small subunit Csm2 (COG1421): E6P07_RS05105 (WP_211363166.1, 160 aa)
- Cas1, CRISPR-Cas system-associated integrase Cas1 (COG1518): E6P07_RS03360 (WP_153974310.1, 345 aa), E6P07_RS10965 (WP_153975642.1, 300 aa)
- Csm4, CRISPR-Cas system type III CSM-effector complex subunit Csm4, RAMP superfamily Cas5 group (COG1567): E6P07_RS05090 (WP_153974618.1, 326 aa)
- Cas5, CRISPR/Cas system-associated protein Cas5, RAMP superfamily (COG1688): E6P07_RS10975 (WP_153975644.1, 237 aa)
- Csm6, CRISPR-Cas system-associated protein Csm6, contains CARF domain (COG4006): E6P07_RS05140 (WP_153974623.1, 381 aa)
- Cas6a, CRISPR/Cas system endoribonuclease Cas6, RAMP superfamily (COG5551): E6P07_RS05115 (WP_153974621.1, 348 aa)
- Cas6e, CRISPR-Cas system endoribonuclease Cas6e, RAMP superfamily (COG5934): E6P07_RS10980 (WP_153975645.1, 377 aa)
- Cas8e, CRISPR-Cas system type I-E effector complex large subunit Cas8e (COG5942): E6P07_RS10990 (WP_153975647.1, 530 aa)
- Cse2gr11, CRISPR-Cas system type I-E effector complex small subunit Cse2 (COG5949): E6P07_RS10985 (WP_153975646.1, 173 aa)
Not found in this genome: Cmr4 (COG1336), Cmr1 (COG1367), Cas4 (COG1468), Csx1 (COG1517), Cas6 (COG1583), Cmr6 (COG1604), Cmr3 (COG1769), Cas7 (COG1857), Cas3 (COG2254), Cmr5 (COG3337), Csa3 (COG3415), Cas9 (COG3513), Cas7 (COG3649), Cas4 (COG4343), Cas10d (COG5930), Cas12a (COG5931), Cas3f (COG5932), Cas5f (COG5933), Cas6f (COG5935), Cas7f (COG5936), Cas8a4 (COG5937), Cas8b1 (COG5938), Cas8b2 (COG5939), Cas8b3 (COG5940), Cas8c (COG5941), Cas8f (COG5943), Cas8g1 (COG5944), Csb1gr7 (COG5945), Csb5gr5 (COG5946), Csc1gr5 (COG5947), Csc2gr7 (COG5948), Csx10gr5 (COG5950)
